Organism: Mesorhizobium muleiense. Proteins placed by automatic annotation (unreviewed entries).

Member: N-acetylmuramic acid 6-phosphate etherase (EC 4.2.1.126). Genes: murQ (SAMN05428953_12757, A0A1G9HHC3)
  N-acetyl-D-muramate 6-phosphate + H2O = N-acetyl-D-glucosamine 6-phosphate + (R)-lactate [RHEA:26410]

Pathway: N-acetylmuramate degradation (amino-sugar metabolism) in Mesorhizobium muleiense.
